A KEGG organism pathway
Organism: Paraperibacillus marinus (Prokaryotes > Bacteria > Bacilli > Paraperibacillus)
The steps and any description are KEGG's general ones. This genome's genes are matched to them by orthology.
Only part of this genome's gene assignments is listed here.

## Genes
V1498_06895: N-acetylmuramoyl-L-alanine amidase family protein [K01448; EC 3.5.1.28]

Name of this pathway: Cationic antimicrobial peptide (CAMP) resistance - Paraperibacillus marinus
KEGG pathway pmaf01503
Class: Human Diseases > Drug resistance: antimicrobial
